L-leucine degradation in Chlorella sorokiniana

Class: Amino-acid degradation. Proteins placed by automatic annotation (unreviewed entries).

Sub-pathway: (S)-3-hydroxy-3-methylglutaryl-CoA from 3-isovaleryl-CoA
Step 2 of 3: methylcrotonoyl-CoA carboxylase (EC 6.4.1.4). Genes: C2E21_9050 (A0A2P6TCS1)
  3-methylbut-2-enoyl-CoA + hydrogencarbonate + ATP = 3-methyl-(2E)-glutaconyl-CoA + ADP + phosphate + H(+) [RHEA:13589]
